AGORA2 Eggerthella lenta 19C: Pyruvate metabolism
Organism: Eggerthella lenta 19C
17 reactions and 42 genes.

reaction | equation | compartment | EC | gene rule | PMID
AACGLYDH: aldehyde dehydrogenase (aminoacetaldehyde, nad[c]) | Aminoacetaldehyde + H2O + NAD+ <-> Glycine + 2 H+ + NADH | cytosol | 1.2.1.3 | Eggerthella_lenta_19C.CDS.1889 or Eggerthella_lenta_19C.CDS.1889_CDS | -
ACCOACL: Acetyl-CoA:carbon-dioxide ligase (ADP-forming) | Acetyl-CoA + Carboxybiotin-carboxyl-carrier protein -> Holocarboxylase (biotin covalent bound to Lys residue of apoC) + Malonyl-CoA | cytosol | 6.4.1.2 | (Eggerthella_lenta_19C.CDS.2531_CDS or Eggerthella_lenta_19C.CDS.2531) and unknown gene | -
ACTNR: (R)-Acetoin racemase | (R)-Acetoin <-> (S)-Acetoin | cytosol | - | Eggerthella_lenta_19C.CDS.627 or Eggerthella_lenta_19C.CDS.627_CDS | -
ALCD19: alcohol dehydrogenase (glycerol) | D-Glyceraldehyde + H+ + NADH <-> Glycerol + NAD+ | cytosol | 1.1.1.1 | Eggerthella_lenta_19C.CDS.1890 or Eggerthella_lenta_19C.CDS.1890_CDS | -
ALCD4: alcohol dehydrogenase (butanol) | butanol + NAD+ <-> Butanal + H+ + NADH | cytosol | 1.1.1.- | unknown gene and (Eggerthella_lenta_19C.CDS.778 or Eggerthella_lenta_19C.CDS.2390_CDS or Eggerthella_lenta_19C.CDS.2390 or Eggerthella_lenta_19C.CDS.778_CDS) | -
LCADi: Lactaldehyde Dehydrogenase | H2O + (S)-lactaldehyde + NAD+ -> 2 H+ + L-lactate + NADH | cytosol | 1.2.1.22 | Eggerthella_lenta_19C.CDS.326_CDS or Eggerthella_lenta_19C.CDS.326 | -
L_LACD: L-Lactate dehydrogenase, irreversible | 2 Ferricytochrome c + L-lactate -> 2 Ferrocytochrome C + 2 H+ + Pyruvate | cytosol | - | Eggerthella_lenta_19C.CDS.976_CDS or Eggerthella_lenta_19C.CDS.976 | -
POR4: Pyruvate-flavodoxin oxidoreductase (EC 1.2.7.-) | Acetyl-CoA + CO2 + Reduced ferredoxin <-> CoA + Oxidized ferredoxin + H+ + Pyruvate | cytosol | 1.2.7.1 | (Eggerthella_lenta_19C.CDS.1382_CDS or Eggerthella_lenta_19C.CDS.1382) or (Eggerthella_lenta_19C.CDS.1384_CDS or Eggerthella_lenta_19C.CDS.1384) or (Eggerthella_lenta_19C.CDS.1383_CDS or Eggerthella_lenta_19C.CDS.1383) or (Eggerthella_lenta_19C.CDS.2107_CDS or Eggerthella_lenta_19C.CDS.2107) | -
L_LACD2: L-Lactate dehydrogenase (ubiquinone) | L-lactate + Ubiquinone-8 -> Pyruvate + Ubiquinol-8 | cytosol | 1.1.2.3 | Eggerthella_lenta_19C.CDS.976_CDS or Eggerthella_lenta_19C.CDS.976 | -
L_LACD3: L-Lactate dehydrogenase (menaquinone) | L-lactate + Menaquinone 8 -> Menaquinol 8 + Pyruvate | cytosol | 1.1.2.3 | Eggerthella_lenta_19C.CDS.976_CDS or Eggerthella_lenta_19C.CDS.976 | -
PPCr: phosphoenolpyruvate carboxylase, reversible | H+ + Oxaloacetate + phosphate <-> CO2 + H2O + Phosphoenolpyruvate | cytosol | 4.1.1.31 | Eggerthella_lenta_19C.CDS.2615 or Eggerthella_lenta_19C.CDS.2615_CDS | -
PTAr: phosphotransacetylase | Acetyl-CoA + phosphate <-> Acetyl phosphate + CoA | cytosol | 2.3.1.8 | Eggerthella_lenta_19C.CDS.212_CDS or Eggerthella_lenta_19C.CDS.212 | -
ACKr: acetate kinase | Acetate + ATP <-> Acetyl phosphate + ADP | cytosol | 2.7.2.1 | Eggerthella_lenta_19C.CDS.213 or Eggerthella_lenta_19C.CDS.213_CDS | -
ACYP_2: acylphosphatase (2) | Acetyl phosphate + H2O -> Acetate + H+ + phosphate | cytosol | 3.6.1.7 | Eggerthella_lenta_19C.CDS.2599_CDS or Eggerthella_lenta_19C.CDS.2599 | -
PPIACPT: Pyrophosphate:acetate phosphotransferase | Acetate + Diphosphate -> Acetyl phosphate + phosphate | cytosol | - | Eggerthella_lenta_19C.CDS.1319_CDS or Eggerthella_lenta_19C.CDS.1319 or Eggerthella_lenta_19C.CDS.2705_CDS or Eggerthella_lenta_19C.CDS.1329 or Eggerthella_lenta_19C.CDS.1329_CDS or Eggerthella_lenta_19C.CDS.2705 | -
GLYOX: Hydroxyacylglutathione Hydrolase | H2O + (R)-S-lactoylglutathionate(1-) -> Reduced glutathione + H+ + D-lactate | cytosol | 3.1.2.6 | Eggerthella_lenta_19C.CDS.1593 or Eggerthella_lenta_19C.CDS.1593_CDS | -
LGTHL: Lactoylglutathione Lyase | Reduced glutathione + methylglyoxal -> (R)-S-lactoylglutathionate(1-) | cytosol | 4.4.1.5 | Eggerthella_lenta_19C.CDS.1222_CDS or Eggerthella_lenta_19C.CDS.1222 | -